Betaine biosynthesis via choline pathway in Marinobacter vulgaris

Class: Amine and polyamine biosynthesis. Proteins placed by automatic annotation (unreviewed entries).

Sub-pathway: betaine from betaine aldehyde
Step 1 of 1: betaine-aldehyde dehydrogenase (EC 1.2.1.8); choline dehydrogenase (EC 1.1.99.1). Genes: betA (DIT71_05840, A0A2V3ZNL3)
  betaine aldehyde + NAD(+) + H2O = glycine betaine + NADH + 2 H(+) [RHEA:15305]
  choline + A = betaine aldehyde + AH2 [RHEA:17433]

Not placed at a step:
Other members. Genes: betI (DIT71_05830, A0A2V3ZP13)
